Protein modification > phosphorylation > CMGC kinase superfamily > CK-II kinase > catalytic alpha subunit
Ostreococcus lucimarinus, MapMan bin assignment (Mercator4 X4, Ensembl Plants 39)

Identifier: 18.8.3.9.1
Parent bin: Protein modification > phosphorylation > CMGC kinase superfamily > CK-II kinase

Genes assigned to this bin (1):
- OSTLU_13142 (predicted protein)
